# Quorum sensing - Marinibacterium sp. SX1
KEGG pathway masx02024
Organism: Marinibacterium sp. SX1 (Prokaryotes > Bacteria > Alphaproteobacteria > Marinibacterium)
Derived from the reference map by orthology, which does not show that the pathway is active here.
Only part of this genome's gene assignments is listed here.
Class: Cellular Processes > Cellular community - prokaryotes

Genes
* trpE (ACK3BB_15135): anthranilate synthase component I [K01657; EC 4.1.3.27]
* secG (ACK3BB_17765): preprotein translocase subunit SecG [K03075]
* secY (ACK3BB_20955): preprotein translocase subunit SecY [K03076]
